EMBL GEMs Marinospirillum minutulum DSM 6287: Threonine and Lysine Metabolism
Organism: Marinospirillum minutulum DSM 6287
9 reactions and 11 genes.
The model file names no subsystems; reactions are grouped by the subsystem or pathway that their identifiers have in BiGG, VMH, KEGG or MetaCyc, so a group may be only a fragment of its pathway.

reaction | equation | compartment | EC | gene rule | PMID
Aspartate-semialdehyde dehydrogenase | L-Aspartate 4-semialdehyde + NADP+ + Phosphate ⇌ 4-Phospho-L-aspartate + H+ + NADPH | cytosol | 1.2.1.11 | WP_027848450.1 | -
Aspartate kinase | L-Aspartate + ATP ⇌ 4-Phospho-L-aspartate + ADP | cytosol | 2.7.2.4 | WP_027848826.1 | -
L-allo-threonine dehydrogenase | L-Allo-threonine + NADP+ ⇌ L-2-Amino-3-oxobutanoate + H+ + NADPH | cytosol | 1.1.1.381 | WP_027848476.1 | -
Diaminopimelate epimerase | LL-2,6-Diaminoheptanedioate ⇌ Meso-2,6-Diaminoheptanedioate | cytosol | 5.1.1.7 | WP_027848056.1 or WP_027848232.1 | -
Diaminopimelate decarboxylase | Meso-2,6-Diaminoheptanedioate + H+ → CO2 + L-Lysine | cytosol | 4.1.1.20 | WP_027848048.1 or WP_027848231.1 | -
Lysine decarboxylase | H+ + L-Lysine → 1,5-Diaminopentane + CO2 | cytosol | 4.1.1.18 | WP_027849582.1 | -
Dihydrodipicolinate synthase | L-Aspartate 4-semialdehyde + Pyruvate → 2,3-Dihydrodipicolinate + H+ + 2 H2O | cytosol | - | WP_027847893.1 | -
Dihydrodipicolinate reductase (NADPH) | 2,3-Dihydrodipicolinate + H+ + NADPH → NADP+ + 2,3,4,5-Tetrahydrodipicolinate | cytosol | 1.3.1.26 | WP_027848269.1 | -
Threonine synthase | H2O + O-Phospho-L-homoserine → Phosphate + L-Threonine | cytosol | 4.2.3.1 | WP_027849144.1 | -